# Protein modification > phosphorylation > AGC protein kinase superfamily > protein kinase (PDK)

Organism: Physcomitrium patens
Source: MapMan bin assignment (PLAZA 5.0)

Genes assigned to this bin (1):
- LOC112277681 (3-phosphoinositide-dependent protein kinase 1)

Identifier: 18.4.6.2
Parent bin: Protein modification > phosphorylation > AGC protein kinase superfamily
